Threonine biosynthesis in Ruania alkalisoli RN3S43

Genome GCF_014960965.1 (Actinomycetota); 3 of 3 orthologous groups present.

- ThrB, Homoserine kinase (COG0083; EC 2.7.1.39): IM660_RS13420 (WP_193496203.1, 305 aa)
- SrkA, Homoserine kinase (COG2334; EC 2.7.1.39): IM660_RS09590 (WP_193499082.1, 326 aa), IM660_RS15365 (WP_193496696.1, 409 aa)
- ThrC, Threonine synthase (COG0498; EC 4.2.3.1): IM660_RS13425 (WP_193496204.1, 353 aa)
